Organism: Bacillus taeanensis. Proteins placed by automatic annotation (unreviewed entries).

Sub-pathway: L-ornithine and urea from L-arginine
Step 1 of 1: arginase (EC 3.5.3.1). Genes: rocF (DS031_19830, A0A366XSS5)
  L-arginine + H2O = urea + L-ornithine [RHEA:20569]

Pathway: urea cycle (nitrogen metabolism) in Bacillus taeanensis.
